ammonia assimilation cycle I

Organism: Zostera marina
Source: ZmarinaCyc enzyme list, placed on PMN pathways by enzyme name (computationally predicted pathway/genome database)

Identifier: PWY-6963
Synonyms: GS/GOGAT pathway
Pathway class: Ammonia Assimilation
Part of: superpathway of ammonia assimilation (plants)
Sub-pathways: L-glutamine biosynthesis I; L-glutamate biosynthesis IV
Evidence in the reference record: computational

Summary (from the reference record of this pathway):
The primary nitrogen assimilation routes in photosynthetic eukaryotes and prokaryotes are nitrogen fixation, nitrate assimilation, and ammonia assimilation. Ammonia is liberated by photorespiration, protein and amino acid metabolism, and the breakdown of nitrogen transport compounds. The rate of ammonia generation during photorespiration is about 10 times the rate of nitrate assimilation. The ammonia released from photorespiration is immediately re-assimilated via the ammonia assimilation cycle. The net result of this cycle is the conversion of one molecule of ammonia to one molecule of glutamate at the expense of one ATP molecule. The pathway includes two steps catalyzed by glutamine synthetase (GS) and glutamate synthase (also known as glutamine oxoglutarate aminotansferase or GOGAT), and thus is often referred to as the GS/GOGAT pathway. Two types of GOGAT are known in photosynthetic organisms - NADH-dependent, and ferredoxin-dependent. NADH-GOGAT is found in the nucleus of vascular plants, fungi, and diatoms. The ferredoxin-dependent enzyme is only found in Cyanobacteria and photosynthetic eukaryotes (see ammonia assimilation cycle II). An NADPH-dependent version of GOGAT is found in non-photosynthetic bacteria and archaea (see ammonia assimilation cycle III).

Steps:
[L-glutamine biosynthesis I]
1. ammonium + L-glutamate + ATP => H+ + L-glutamine + ADP + phosphate (EC 6.3.1.2; GLUTAMINESYN-RXN)
   enzyme: glutamine synthetase, encoded by Zosma03g21040, Zosma05g20680, Zosma04g11010, Zosma03g31820, Zosma06g09270, Zosma04g17920, Zosma06g19510, Zosma883g00020, Zosma06g20650, Zosma04g21920, Zosma04g21930, Zosma04g21940, Zosma03g35740
[L-glutamate biosynthesis IV]
2. L-glutamine + 2-oxoglutarate + NADH + H+ => 2 L-glutamate + NAD+ (EC 1.4.1.14; GLUTAMATE-SYNTHASE-NADH-RXN)
   enzyme: glutamate synthase, encoded by Zosma01g22390, Zosma01g06270

Genes (15): Zosma03g21040, Zosma05g20680, Zosma04g11010, Zosma03g31820, Zosma06g09270, Zosma04g17920, Zosma06g19510, Zosma883g00020, Zosma06g20650, Zosma04g21920, Zosma04g21930, Zosma04g21940, Zosma03g35740, Zosma01g22390, Zosma01g06270
